Organism: Solanum lycopersicum
Source: MapMan bin assignment (PLAZA 5.0)

Zeaxanthin epoxidase (1):
ZEP

Neoxanthin synthase (3):
LOC101257039, LOC101257339, LOC101268051

Neoxanthin cofactor (1):
- NXD1 (Protein NEOXANTHIN-DEFICIENT 1)

Neoxanthin cleavage protein (3):
- NCED1 (9-cis-epoxycarotenoid dioxygenase)
- NCED2 (9-cis-epoxycarotenoid dioxygenase 2)
- Solyc05g053530.1

Xanthoxin oxidase (2):
- LOC101254297 ((+)-borneol dehydrogenase 2)
- Solyc04g071960.3

Xanthoxin oxidase molybdopterin sulfurase (1):
- FLACCA (molybdenum cofactor sulfurase)

Aldehyde oxidase (6):
- AO1 (aldehyde oxidase)
- LOC101250328 (ABA aldehyde oxidase)
- Solyc11g071580.2
- Solyc11g071610.2
- TAO2 (aldehyde oxidase)
- TAO3 (aldehyde oxidase)

MapMan bin: Phytohormone action > abscisic acid > biosynthesis
Identifier: 11.1.1
Parent bin: Phytohormone action > abscisic acid
Child terms with annotated genes: Phytohormone action > abscisic acid > biosynthesis > zeaxanthin epoxidase (ABA1) (1); Phytohormone action > abscisic acid > biosynthesis > neoxanthin synthase (ABA4) (3); Phytohormone action > abscisic acid > biosynthesis > neoxanthin biosynthesis cofactor (NXD1) (1); Phytohormone action > abscisic acid > biosynthesis > neoxanthin cleavage protein (3); Phytohormone action > abscisic acid > biosynthesis > xanthoxin oxidase (ABA2) (2); Phytohormone action > abscisic acid > biosynthesis > xanthoxin oxidase molybdopterin sulfurase (ABA3) (1); Phytohormone action > abscisic acid > biosynthesis > abscisic aldehyde oxidase (6)
